Organism: Marmota monax. Proteins placed by automatic annotation (unreviewed entries).

Sub-pathway: phosphatidylcholine from phosphocholine
Step 1 of 2: choline-phosphate cytidylyltransferase (EC 2.7.7.15). Genes: MONAX_5E003746 (A0A5E4BV66), MONAX_5E011604 (A0A5E4C9J9)
  phosphocholine + CTP + H(+) = CDP-choline + diphosphate [RHEA:18997]

Pathway: phosphatidylcholine biosynthesis (phospholipid metabolism) in Marmota monax.
